Pentose phosphate pathway - Anoplophora glabripennis (Asian longhorned beetle)
KEGG pathway agb00030
Organism: Anoplophora glabripennis (Asian longhorned beetle) (Eukaryotes > Animals > Insects > Coleoptera)
Derived from the reference map by orthology, which does not show that the pathway is active here.
Class: Metabolism > Carbohydrate metabolism

Pentose phosphate pathway (Pentose phosphate cycle) (module M00004, complete in this genome)
(1) beta-D-Glucose 6-phosphate => D-Glucono-1,5-lactone 6-phosphate. beta-D-Glucose 6-phosphate + NADP+ <=> D-Glucono-1,5-lactone 6-phosphate + NADPH + H+ (R02736, EC 1.1.1.363, 1.1.1.49). Catalysed by glucose-6-phosphate 1-dehydrogenase: Zw (108907426). Alternatively: beta-D-Glucose 6-phosphate + NAD+ <=> D-Glucono-1,5-lactone 6-phosphate + NADH + H+ (R10907, EC 1.1.1.363). Catalysed by glucose-6-phosphate 1-dehydrogenase: Zw.
(2) D-Glucono-1,5-lactone 6-phosphate => 6-Phospho-D-gluconate. D-Glucono-1,5-lactone 6-phosphate + H2O <=> 6-Phospho-D-gluconate (R02035, EC 3.1.1.31). Catalysed by 6-phosphogluconolactonase: 108912641.
(3) 6-Phospho-D-gluconate => D-Ribulose 5-phosphate. 6-Phospho-D-gluconate + NADP+ <=> D-Ribulose 5-phosphate + CO2 + NADPH + H+ (R01528, EC 1.1.1.44). Catalysed by 6-phosphogluconate dehydrogenase: 108915884. Alternatively: 6-Phospho-D-gluconate + NAD+ <=> D-Ribulose 5-phosphate + CO2 + NADH + H+ (R10221, EC 1.1.1.343). Catalysed by 6-phosphogluconate dehydrogenase: 108915884.
(4) D-Ribulose 5-phosphate <=> D-Xylulose 5-phosphate (R01529, EC 5.1.3.1). Catalysed by ribulose-phosphate 3-epimerase: Rpe (108905737).
(5) From the product of step 3: D-Ribulose 5-phosphate <=> D-Ribose 5-phosphate. D-Ribose 5-phosphate <=> D-Ribulose 5-phosphate (R01056, EC 5.3.1.6). Catalysed by ribose 5-phosphate isomerase A: 108912269.
(6) D-Ribose 5-phosphate + D-Xylulose 5-phosphate <=> Sedoheptulose 7-phosphate + D-Glyceraldehyde 3-phosphate. Sedoheptulose 7-phosphate + D-Glyceraldehyde 3-phosphate <=> D-Ribose 5-phosphate + D-Xylulose 5-phosphate (R01641, EC 2.2.1.1). Catalysed by transketolase: 108906232, 108914092.
(7) Sedoheptulose 7-phosphate + D-Glyceraldehyde 3-phosphate <=> D-Erythrose 4-phosphate + D-Fructose 6-phosphate (R08575, EC 2.2.1.2). Catalysed by transaldolase: 108904197, 108910527, 108913838.
(8) D-Erythrose 4-phosphate + D-Xylulose 5-phosphate <=> D-Fructose 6-phosphate + D-Glyceraldehyde 3-phosphate. D-Fructose 6-phosphate + D-Glyceraldehyde 3-phosphate <=> D-Erythrose 4-phosphate + D-Xylulose 5-phosphate (R01067, EC 2.2.1.1). Catalysed by transketolase: 108906232, 108914092.
(9) D-Fructose 6-phosphate <=> alpha-D-Glucose 6-phosphate. alpha-D-Glucose 6-phosphate <=> D-Fructose 6-phosphate (R13199, EC 5.3.1.9). Catalysed by glucose-6-phosphate isomerase: 108914588.
(10) alpha-D-Glucose 6-phosphate <=> beta-D-Glucose 6-phosphate (R02739, EC 5.3.1.9). Catalysed by glucose-6-phosphate isomerase: 108914588.

Further reactions
  D-Fructose 6-phosphate => D-Fructose 1,6-bisphosphate. ATP + D-Fructose 6-phosphate <=> ADP + D-Fructose 1,6-bisphosphate (R00756, EC 2.7.1.11). Catalysed by 6-phosphofructokinase 1: 108907663.
  D-Fructose 1,6-bisphosphate <=> D-Glyceraldehyde 3-phosphate. D-Fructose 1,6-bisphosphate <=> Glycerone phosphate + D-Glyceraldehyde 3-phosphate (R01068, EC 4.1.2.13). Catalysed by fructose-bisphosphate aldolase, class I: 108903336.
  D-Ribose 5-phosphate <=> 5-Phospho-alpha-D-ribose 1-diphosphate. ATP + D-Ribose 5-phosphate <=> AMP + 5-Phospho-alpha-D-ribose 1-diphosphate (R01049, EC 2.7.6.1). Catalysed by ribose-phosphate pyrophosphokinase: Prps (108910435).
  D-Fructose 1,6-bisphosphate => D-Fructose 6-phosphate. D-Fructose 1,6-bisphosphate + H2O <=> D-Fructose 6-phosphate + Orthophosphate (R00762, EC 3.1.3.11). Catalysed by fructose-1,6-bisphosphatase I: 108911569.
  alpha-D-Glucose 6-phosphate <=> beta-D-Fructose 6-phosphate (R02740, EC 5.3.1.9). Catalysed by glucose-6-phosphate isomerase: 108914588.
  D-Glycerate => 2-Phospho-D-glycerate. D-Glycerate + ATP <=> 2-Phospho-D-glycerate + ADP (R08572, EC 2.7.1.165). Catalysed by glycerate 2-kinase: 108905380.
  D-Glucose => D-Glucono-1,5-lactone. D-Glucose + Quinone <=> D-Glucono-1,5-lactone + Hydroquinone (R00305, EC 1.1.5.9). Catalysed by glucose 1-dehydrogenase (FAD, quinone): 108908600, 108909978, 108915069.
  D-Glucono-1,5-lactone => D-Gluconic acid. D-Glucono-1,5-lactone + H2O <=> D-Gluconic acid (R01519, EC 3.1.1.17). Catalysed by gluconolactonase: 108909478, 108909495, 108917672, 111692805.
  D-Ribose <=> D-Ribose 5-phosphate. ATP + D-Ribose <=> ADP + D-Ribose 5-phosphate (R01051, EC 2.7.1.15). Catalysed by ribokinase: 108906175.
  alpha-D-Ribose 1-phosphate <=> D-Ribose 5-phosphate (R01057, EC 5.4.2.2, 5.4.2.7). Catalysed by phosphoglucomutase: Pgm1 (108908552); phosphoglucomutase / phosphopentomutase: 108905847.
  Sedoheptulose => Sedoheptulose 7-phosphate. ATP + Sedoheptulose <=> ADP + Sedoheptulose 7-phosphate (R01844, EC 2.7.1.14). Catalysed by sedoheptulokinase: 108915441.
  2-Deoxy-D-ribose 1-phosphate <=> 2-Deoxy-D-ribose 5-phosphate (R02749, EC 5.4.2.7). Catalysed by phosphoglucomutase / phosphopentomutase: 108905847.
  2-Deoxy-D-ribose 5-phosphate <=> D-Glyceraldehyde 3-phosphate. 2-Deoxy-D-ribose 5-phosphate <=> D-Glyceraldehyde 3-phosphate + Acetaldehyde (R01066, EC 4.1.2.4). Catalysed by deoxyribose-phosphate aldolase: 108910237.
  Deoxyribose <=> 2-Deoxy-D-ribose 5-phosphate. 2-Deoxy-D-ribose 5-phosphate + ADP <=> Deoxyribose + ATP (R02750, EC 2.7.1.15). Catalysed by ribokinase: 108906175.

Modules complete in this genome
  Pentose phosphate pathway (Pentose phosphate cycle) (M00004)
  PRPP biosynthesis, ribose-5P => PRPP (M00005)
  Pentose phosphate pathway, oxidative phase, glucose-6P => ribulose-5P (M00006)
  Pentose phosphate pathway, non-oxidative phase, fructose-6P => ribose-5P (M00007)
